Putrescine degradation in Myotis davidii

Class: Amine and polyamine degradation. Proteins placed by automatic annotation (unreviewed entries).

Sub-pathway: N-acetylputrescine from putrescine
Step 1 of 1: diamine N-acetyltransferase (EC 2.3.1.57). Genes: MDA_GLEAN10006917 (L5LG33)
  an alkane-alpha,omega-diamine + acetyl-CoA = an N-acetylalkane-alpha,omega-diamine + CoA + H(+) [RHEA:11116]
  spermidine + acetyl-CoA = N(1)-acetylspermidine + CoA + H(+) [RHEA:28150]
  spermine + acetyl-CoA = N(1)-acetylspermine + CoA + H(+) [RHEA:33099]
